Starch and sucrose metabolism - Coenobita brevimanus (land hermit crab)
KEGG pathway cbrm00500
Organism: Coenobita brevimanus (land hermit crab)
Projected from a reference pathway through KEGG orthologs, so not all of it need apply to this organism.
Only part of this genome's gene assignments is listed here.
Class: Metabolism > Carbohydrate metabolism

## Reactions
- D-Glucose 1-phosphate <=> D-Glucose 6-phosphate (R08639, EC 5.4.2.2). Catalysed by phosphoglucomutase: Pgm1 (145393859).
- D-Glucose => D-Glucose 6-phosphate. ATP + D-Glucose <=> ADP + D-Glucose 6-phosphate (R00299, EC 2.7.1.1). Catalysed by hexokinase: Hex-A (145415699).
- UDP-glucose + D-Glucose 6-phosphate => alpha,alpha'-Trehalose 6-phosphate. UDP-glucose + alpha-D-Glucose 6-phosphate <=> UDP + alpha,alpha'-Trehalose 6-phosphate (R02737, EC 2.4.1.15). Catalysed by trehalose 6-phosphate synthase/phosphatase: Tps1 (145410725).
- alpha,alpha'-Trehalose 6-phosphate => alpha,alpha-Trehalose. alpha,alpha'-Trehalose 6-phosphate + H2O <=> alpha,alpha-Trehalose + Orthophosphate (R02778, EC 3.1.3.12). Catalysed by trehalose 6-phosphate synthase/phosphatase: Tps1.
- D-Fructose => D-Fructose 6-phosphate. ATP + D-Fructose <=> ADP + D-Fructose 6-phosphate (R00760, EC 2.7.1.1). Catalysed by hexokinase: Hex-A.
